Organism: Cupriavidus cauae. Proteins placed by automatic annotation (unreviewed entries).

Sub-pathway: glycine from L-serine
Step 1 of 1: glycine hydroxymethyltransferase (EC 2.1.2.1). Genes: glyA (F1599_20190, A0A5M8AAD1), glyA (F1599_20305, A0A5M8AAE9)
  (6R)-5,10-methylene-5,6,7,8-tetrahydrofolate + glycine + H2O = (6S)-5,6,7,8-tetrahydrofolate + L-serine [RHEA:15481]

Pathway: glycine biosynthesis (amino-acid biosynthesis) in Cupriavidus cauae.
